beta-Alanine metabolism in Marinomonas sp. (strain MWYL1)
Subsystem of Path2Models BMID000000141885, a genome-scale metabolic model of Marinomonas sp. (strain MWYL1). It holds 11 reactions and 23 genes.
The model assigns no subsystems; reactions are grouped by the KEGG pathway of their KEGG reaction, so a group may be only a fragment of its pathway. Arrows are two-way because the pipeline did not curate directions.

1. 4-aminobutanal:NAD+ 1-oxidoreductase, EC 1.2.1.-, 1.2.1.19, 1.2.1.3
   H2O + 4-ammoniobutanal + NAD(+) <=> 2 H(+) + NADH(2-) + 4-aminobutanoate  (intracellular)
   Genes: Mmwyl1_0720 or Mmwyl1_3281 or Mmwyl1_4166

2. 3-Oxopropanoate:NAD+ oxidoreductase (decarboxylating, CoA-acetylating), EC 1.2.1.-, 1.2.1.18, 1.2.1.27
   CoA + 3-oxopropanoate + NAD(+) <=> NADH(2-) + CO(2) + acetyl-CoA(4-)  (intracellular)
   Genes: Mmwyl1_1597 or Mmwyl1_3349 or Mmwyl1_3662 or Mmwyl1_4044 or MetaCyc_GHKD_1612_MONOMER or MetaCyc_GHKD_3418_MONOMER or MetaCyc_GHKD_3744_MONOMER or MetaCyc_GHKD_4141_MONOMER

3. malonyl-CoA carboxy-lyase (acetyl-CoA-forming), EC 4.1.1.9
   H(+) + malonyl-CoA(5-) <=> CO(2) + acetyl-CoA(4-)  (intracellular)
   Genes: Mmwyl1_3835

4. 3-Oxopropanoate:NADP+ oxidoreductase (decarboxylating, CoA-acetylating), EC 1.2.1.-, 1.2.1.18
   CO(2) + acetyl-CoA(4-) + NADPH <=> CoA + 3-oxopropanoate + NADP(+)  (intracellular)
   Genes: Mmwyl1_1597 or Mmwyl1_3349 or Mmwyl1_3662 or Mmwyl1_4044

5. L-Alanine:3-oxopropanoate aminotransferase, EC 2.6.1.18
   3-oxopropanoate + L-alanine zwitterion <=> beta-alanine zwitterion + pyruvate  (intracellular)
   Genes: Mmwyl1_1538 or Mmwyl1_0047 or MetaCyc_GHKD_1553_MONOMER

6. beta-alanine:2-oxoglutarate aminotransferase, EC 2.6.1.19, 2.6.1.55
   3-oxopropanoate + L-glutamate <=> beta-alanine zwitterion + 2-oxoglutarate  (intracellular)
   Genes: Mmwyl1_0047 or Mmwyl1_1538 or MetaCyc_GHKD_47_MONOMER

7. (R)-Pantoate:beta-alanine ligase (AMP-forming), EC 6.3.2.1
   H(+) + diphosphate(3-) + AMP + (R)-pantothenate <=> beta-alanine zwitterion + ATP + (R)-pantoate  (intracellular)
   Genes: Mmwyl1_4017 or MetaCyc_GHKD_4114_MONOMER

8. L-aspartate 1-carboxy-lyase (beta-alanine-forming), EC 4.1.1.11, 4.1.1.15
   H(+) + L-aspartate(1-) <=> CO(2) + beta-alanine zwitterion  (intracellular)
   Genes: Mmwyl1_1263 or MetaCyc_GHKD_1273_MONOMER

9. 3-aminopropanal:NAD+ oxidoreductase, EC 1.2.1.-, 1.2.1.19, 1.2.1.3, 1.2.1.5, 1.2.1.8
   H2O + 3-ammoniopropanal + NAD(+) <=> 2 H(+) + NADH(2-) + beta-alanine zwitterion  (intracellular)
   Genes: Mmwyl1_0720 or Mmwyl1_3281 or Mmwyl1_4166

10. 3-Hydroxypropionyl-CoA hydro-lyase, EC 4.2.1.116, 4.2.1.17
   H2O + acryloyl-CoA(4-) <=> 3-hydroxypropanoyl-CoA(4-)  (intracellular)
   Genes: Mmwyl1_1578 or Mmwyl1_3101

11. S-adenosylmethioninamine:spermidine 3-aminopropyltransferase, EC 2.5.1.16, 2.5.1.22
   H(+) + 5'-S-methyl-5'-thioadenosine + spermine(4+) <=> spermidine(3+) + S-adenosylmethioninaminium  (intracellular)
   Genes: MetaCyc_GHKD_2183_MONOMER

Genes: Mmwyl1_0720, Mmwyl1_3281, Mmwyl1_4166, Mmwyl1_1578, Mmwyl1_3101, Mmwyl1_3835, Mmwyl1_1597, Mmwyl1_3349, Mmwyl1_3662, Mmwyl1_4044, MetaCyc_GHKD_1612_MONOMER, MetaCyc_GHKD_3418_MONOMER, MetaCyc_GHKD_3744_MONOMER, MetaCyc_GHKD_4141_MONOMER, Mmwyl1_1538, Mmwyl1_0047, MetaCyc_GHKD_1553_MONOMER, MetaCyc_GHKD_47_MONOMER, Mmwyl1_4017, MetaCyc_GHKD_4114_MONOMER, Mmwyl1_1263, MetaCyc_GHKD_1273_MONOMER, MetaCyc_GHKD_2183_MONOMER